Organism: candidate division MSBL1 archaeon SCGC-AAA382A13. Proteins placed by automatic annotation (unreviewed entries).

Sub-pathway: UDP from UMP (UMPK route)
Step 1 of 1: UMP kinase (EC 2.7.4.22). Genes: pyrH (AKJ50_02400, A0A133VD92)
  UMP + ATP = UDP + ADP [RHEA:24400]

Pathway: CTP biosynthesis via de novo pathway (pyrimidine metabolism) in candidate division MSBL1 archaeon SCGC-AAA382A13.
